Organism: Amniculibacterium G2-70, genome GCF_014353055.1 (Bacteroidota); 1 of 7 orthologous groups of one pathway present.

- ThyA, Thymidylate synthase (COG0207; EC 2.1.1.45): H9Q20_RS02235 (WP_187478194.1, 264 aa), H9Q20_RS11825 (WP_187477862.1, 211 aa)
  dUMP + (6R)-5,10-methylene-5,6,7,8-tetrahydrofolate = 7,8-dihydrofolate + dTMP
Not found in this genome: NrdD (COG1328), Dcd (COG0717), Dut (COG0756), Dut2 (COG4508), ThyX (COG1351), Tmk (COG0125)

Pathway or system: Thymidylate biosynthesis.
